Ascorbate and aldarate metabolism - Candidatus Kirkpatrickella diaphorinae
KEGG pathway kdp00053
Organism: Candidatus Kirkpatrickella diaphorinae (Prokaryotes > Bacteria > Alphaproteobacteria > Kirkpatrickella)
The steps and any description are KEGG's general ones. This genome's genes are matched to them by orthology.
Class: Metabolism > Carbohydrate metabolism

UDP-GlcA/GalA biosynthesis, UDP-Glc => UDP-GlcA => UDP-GalA (module M00999, complete in this genome)
1. UDP-glucose => UDP-glucuronate. UDP-glucose + H2O + 2 NAD+ <=> UDP-glucuronate + 2 NADH + 2 H+ (R00286, EC 1.1.1.22). Catalysed by UDPglucose 6-dehydrogenase: N5W20_07375.
2. UDP-glucuronate <=> UDP-D-galacturonate (R01385, EC 5.1.3.6). Catalysed by UDP-glucuronate 4-epimerase: N5W20_00265.

Further reactions
* L-Gulonate <=> L-Gulono-1,4-lactone. L-Gulono-1,4-lactone + H2O <=> L-Gulonate (R02933, EC 3.1.1.17). Catalysed by gluconolactonase: N5W20_06745.
* L-Arabinose <=> L-Arabinono-1,4-lactone. L-Arabinose + NAD+ <=> L-Arabinono-1,4-lactone + NADH + H+ (R01757, EC 1.1.1.376). Catalysed by L-arabinose 1-dehydrogenase: N5W20_04635.
* L-Arabinose <=> L-Arabinono-1,4-lactone. L-Arabinose + NADP+ <=> L-Arabinono-1,4-lactone + NADPH + H+ (R10787, EC 1.1.1.376). Catalysed by L-arabinose 1-dehydrogenase: N5W20_04635.

Modules complete in this genome
* UDP-GlcA/GalA biosynthesis, UDP-Glc => UDP-GlcA => UDP-GalA (M00999)
